One subsystem of EMBL GEMs Mycobacterium flavescens M6, a genome-scale metabolic model of Mycobacterium flavescens M6: 3 reactions and 6 genes.
The model file names no subsystems; reactions are grouped by the subsystem or pathway that their identifiers have in BiGG, VMH, KEGG or MetaCyc, so a group may be only a fragment of its pathway.

- Glycolate + O2 -> Glyoxylate + Hydrogen peroxide in the cytosol. Glycolate oxidase (EC 1.1.3.15), encoded by WP_069413028.1 or WP_069414825.1.
- Glyoxylate + H2O + NAD+ -> 2 H+ + NADH + Oxalate in the cytosol. Glyoxylate oxidase, encoded by WP_069414555.1 or WP_069415006.1 or WP_069415863.1.
- Glycine + H2O + O2 -> Glyoxylate + Hydrogen peroxide + Ammonium in the cytosol. Glycine oxidase (EC 1.4.3.19, 1.4.3.3), encoded by WP_069415072.1.

Genes: WP_069414555.1, WP_069415006.1, WP_069415863.1, WP_069413028.1, WP_069414825.1, WP_069415072.1

Subsystem: Glyoxylate and dicarboxylate metabolism